Pathway: Homologous recombination - Methylocaldum gracile subsp. desertum
KEGG pathway mgrd03440
Organism: Methylocaldum gracile subsp. desertum (Prokaryotes > Bacteria > other Gammaproteobacteria > Methylocaldum)
The steps and any description are KEGG's general ones. This genome's genes are matched to them by orthology.
Only part of this genome's gene assignments is listed here.
Class: Genetic Information Processing > Replication and repair

## Genes
- pnp (ACR2R6_03530): polyribonucleotide nucleotidyltransferase [K00962; EC 2.7.7.8]
- recA (ACR2R6_22620): recombination protein RecA [K03553]
- recG (ACR2R6_01325): ATP-dependent DNA helicase RecG [K03655; EC 5.6.2.4]
